SapurV1A.0905s0010 targets
Salix purpurea, PlantRegMap

Method: promoter motif matches that lie in conserved elements or pass the FunTFBS conservation filter

Targets with a functional binding site (FunTFBS) (13):
SapurV1A.0070s0750, SapurV1A.0139s0470, SapurV1A.0183s0270, SapurV1A.0194s0210, SapurV1A.0133s0160, SapurV1A.1440s0070, SapurV1A.1021s0060, SapurV1A.0470s0020, SapurV1A.0122s0010, SapurV1A.0046s0010, SapurV1A.0014s0730, SapurV1A.1365s0020, SapurV1A.0927s0020

Targets with a motif in a conserved element (47):
SapurV1A.0001s1290, SapurV1A.0003s0880, SapurV1A.0008s0570, SapurV1A.0012s0900, SapurV1A.0017s0350, SapurV1A.0037s0390, SapurV1A.0055s0430, SapurV1A.0071s0080, SapurV1A.0079s0040, SapurV1A.0098s0230, SapurV1A.0101s0370, SapurV1A.0109s0020, SapurV1A.0120s0410, SapurV1A.0167s0180, SapurV1A.0191s0240, SapurV1A.0201s0190, SapurV1A.0229s0120, SapurV1A.0262s0410, SapurV1A.0294s0190, SapurV1A.0345s0260, SapurV1A.0352s0190, SapurV1A.0365s0190, SapurV1A.0400s0060, SapurV1A.0414s0030, SapurV1A.0567s0040,
SapurV1A.0629s0170, SapurV1A.0648s0040, SapurV1A.0827s0020, SapurV1A.0831s0100, SapurV1A.0862s0110, SapurV1A.1069s0090, SapurV1A.1069s0100, SapurV1A.1204s0020, SapurV1A.1214s0030, SapurV1A.1275s0070, SapurV1A.1307s0020, SapurV1A.1365s0040, SapurV1A.1370s0050, SapurV1A.1412s0030, SapurV1A.1463s0010, SapurV1A.1530s0050, SapurV1A.1533s0010, SapurV1A.1634s0040, SapurV1A.1862s0020, SapurV1A.2659s0010, SapurV1A.3079s0010, SapurV1A.4666s0020
